L-leucine biosynthesis in Pedobacter ginsengisoli

Class: Amino-acid biosynthesis. Proteins placed by automatic annotation (unreviewed entries).

Sub-pathway: L-leucine from 3-methyl-2-oxobutanoate
Step 2 of 4: 3-isopropylmalate dehydratase (EC 4.2.1.33). Genes: leuC (CPT03_13950, A0A2D1U7B0), leuD (CPT03_13955, A0A2D1U7B5)
  (2R,3S)-3-isopropylmalate = (2S)-2-isopropylmalate [RHEA:32287]
Step 3 of 4: 3-isopropylmalate dehydrogenase (EC 1.1.1.85). Genes: leuB (CPT03_13965, A0A2D1U7C4)
  (2R,3S)-3-isopropylmalate + NAD(+) = 4-methyl-2-oxopentanoate + CO2 + NADH [RHEA:32271]
Step 4 of 4: branched-chain-amino-acid transaminase (EC 2.6.1.42). Genes: CPT03_20055 (A0A2D1UAG1)
  L-leucine + 2-oxoglutarate = 4-methyl-2-oxopentanoate + L-glutamate [RHEA:18321]
  L-isoleucine + 2-oxoglutarate = (S)-3-methyl-2-oxopentanoate + L-glutamate [RHEA:24801]
  L-valine + 2-oxoglutarate = 3-methyl-2-oxobutanoate + L-glutamate [RHEA:24813]
Step 4 of 4: branched-chain-amino-acid transaminase (EC 2.6.1.42). Genes: ilvE (CPT03_13910, A0A2D1U7A9)
  L-isoleucine + 2-oxoglutarate = (S)-3-methyl-2-oxopentanoate + L-glutamate [RHEA:24801]
  L-leucine + 2-oxoglutarate = 4-methyl-2-oxopentanoate + L-glutamate [RHEA:18321]
  L-valine + 2-oxoglutarate = 3-methyl-2-oxobutanoate + L-glutamate [RHEA:24813]
